Pathway: Cyanoamino acid metabolism - Blastomonas sp. RAC04
KEGG pathway blas00460
Organism: Blastomonas sp. RAC04 (Prokaryotes > Bacteria > Alphaproteobacteria > Blastomonas)
Projected from a reference pathway through KEGG orthologs, so not all of it need apply to this organism.
Class: Metabolism > Metabolism of other amino acids

## Reactions
L-Asparagine => L-Aspartate. L-Asparagine + H2O <=> L-Aspartate + Ammonia (R00485, EC 3.5.1.1). Catalysed by L-asparaginase / beta-aspartyl-peptidase: BSY18_1578.
3-Cyano-L-alanine => gamma-Glutamyl-beta-cyanoalanine. 3-Cyano-L-alanine + L-Glutamate <=> gamma-Glutamyl-beta-cyanoalanine + H2O (R03970, EC 2.3.2.2). Catalysed by gamma-glutamyltranspeptidase / glutathione hydrolase: ggt (BSY18_3147).
3-Aminopropiononitrile => gamma-Glutamyl-beta-aminopropiononitrile. 3-Aminopropiononitrile + L-Glutamate <=> gamma-Glutamyl-beta-aminopropiononitrile + H2O (R03971, EC 2.3.2.2). Catalysed by gamma-glutamyltranspeptidase / glutathione hydrolase: ggt.
Dhurrin => (S)-4-Hydroxymandelonitrile. Dhurrin + H2O <=> (S)-4-Hydroxymandelonitrile + beta-D-Glucose (R10035, EC 3.2.1.21). Catalysed by beta-glucosidase: BSY18_1348, BSY18_3958.
Glycine <=> L-Serine. 5,10-Methylenetetrahydrofolate + Glycine + H2O <=> Tetrahydrofolate + L-Serine (R00945, EC 2.1.2.1). Catalysed by glycine hydroxymethyltransferase: BSY18_2096, BSY18_3437.
Prunasin => Mandelonitrile. Prunasin + H2O <=> Mandelonitrile + D-Glucose (R02558, EC 3.2.1.21). Catalysed by beta-glucosidase: BSY18_1348, BSY18_3958.
Amygdalin => Prunasin. Prunasin + D-Glucose <=> Amygdalin + H2O (R02985, EC 3.2.1.21). Catalysed by beta-glucosidase: BSY18_1348, BSY18_3958.
Lotaustralin => (2R)-2-Hydroxy-2-methylbutanenitrile. Lotaustralin + H2O <=> (2R)-2-Hydroxy-2-methylbutanenitrile + beta-D-Glucose (R10039, EC 3.2.1.21). Catalysed by beta-glucosidase: BSY18_1348, BSY18_3958.
Linamarin => Acetone cyanohydrin. Linamarin + H2O <=> Acetone cyanohydrin + beta-D-Glucose (R10040, EC 3.2.1.21). Catalysed by beta-glucosidase: BSY18_1348, BSY18_3958.
